Pathway: Quorum sensing - Bartonella quintana RM-11
KEGG pathway bqr02024
Organism: Bartonella quintana RM-11 (Prokaryotes > Bacteria > Alphaproteobacteria > Bartonella)
Genes are placed on KEGG's reference pathway by orthology. The organism may not use every step.
Class: Cellular Processes > Cellular community - prokaryotes

## Genes
  RM11_0513: RNA-binding protein Hfq [K03666]
  RM11_0642: 2-dehydro-3-deoxyphosphoheptonatealdolase [K01626; EC 2.5.1.54]
  RM11_0600: branched chain amino acid ABC transporter periplasmic ligand-binding protein [K01999]
  RM11_0601: branched chain amino acid ABC transporter permease [K01997]
  RM11_0602: high-affinity branched-chain amino acid transporter, permease protein [K01998]
  RM11_0603: high-affinity branched-chain amino acid transport, ATP-binding protein [K01995]
  RM11_0604: high-affinity branched-chain amino acid transport, ATP-binding protein [K01996]
  RM11_0938: transcriptional regulator [K09823]
  RM11_0520: riboflavin biosynthesis protein ribD [K11752; EC 3.5.4.26, 1.1.1.193]
  RM11_0904: ABC transporter, periplasmic oligopeptide-binding protein [K02035]
  RM11_0905: ABC transporter, periplasmic oligopeptide-binding protein [K02035]
  RM11_0903: ABC transporter permease protein [K02033]
  RM11_0902: ABC transporter, permease protein [K02034]
  RM11_0901: oligopeptide transport ATP-binding protein [K02031]
  RM11_0900: ABC transporter, ATP-binding protein [K02032]
  RM11_0920: putative inner membrane protein translocase component YidC [K03217]
  RM11_0806: bifunctional preprotein translocase subunit SecD/SecF [K12257]
  RM11_0681: preprotein translocase subunit SecE [K03073]
  RM11_0469: preprotein translocase subunit SecG [K03075]
  RM11_0765: preprotein translocase subunit SecY [K03076]
  RM11_0464: hypothetical protein [K03210]
  RM11_0176: preprotein translocase subunit SecA [K03070; EC 7.4.2.8]
  RM11_1245: cell division protein ftsY [K03110]
  RM11_0089: preprotein translocase subunit SecB [K03071]
  RM11_1190: Signal recognition particle protein [K03106; EC 3.6.5.4]
